# Colorectal cancer - Sorex araneus (European shrew)
KEGG pathway sara05210
Organism: Sorex araneus (European shrew) (Eukaryotes > Animals > Mammals > Eulipotyphla)
The steps and any description are KEGG's general ones. This genome's genes are matched to them by orthology.
Class: Human Diseases > Cancer: specific types

Interactions and regulation (reference wiring, genes placed by orthology)
* GSK3B has lost its interaction with CTNNB1.
* CTNNB1 activates TCF7 group (TCF7, TCF7L1, TCF7L2, LEF1).
* TCF7 group induces expression of BIRC5, MYC and CCND1.
* KRAS activates PIK3CB group (PIK3CB, PIK3CD, PIK3CA, PIK3R2, PIK3R1, PIK3R3), BRAF/RAF1/ARAF and RALGDS.
* PIK3CB group activates AKT1/AKT3/AKT2.
* AKT1/AKT3/AKT2 phosphorylates GSK3B, BAD and CASP9.
* BRAF/RAF1/ARAF phosphorylates MAP2K1/MAP2K2.
* MAP2K1/MAP2K2 phosphorylates MAPK1/MAPK3/101541587 [ERK].
* MAPK1/MAPK3/101541587 [ERK] phosphorylates FOS and MYC.
* MYC induces expression of CCND1.
* FOS induces expression of CCND1.
* RALGDS activates RALA/RALB/101550569 [RALA].
* RALA/RALB/101550569 [RALA] activates RAC1 group (RAC1, RAC2, RAC3, RHOA, 101557527 [RHOA]).
* RAC1 group activates MAPK10/MAPK8/MAPK9.
* The complex of TGFBR1 + TGFBR2 has lost its interaction with SMAD2/SMAD3.
* SMAD2/SMAD3 binds SMAD4.
* CASP3 activates DCC.
* DCC has lost its interaction with the complex of CASP9 + APPL1.
* The complex of CASP9 + APPL1 has lost its interaction with CASP3.
* BAX inhibits BCL2.
* EGF activates EGFR.
* EGFR activates GRB2.
* EGFR indirectly activates PIK3CB group.
* GRB2 activates SOS1/SOS2.
* SOS1/SOS2 activates HRAS/KRAS/NRAS.
* HRAS/KRAS/NRAS activates BRAF/RAF1/ARAF.
* BRAF/RAF1/ARAF activates MAP2K1/MAP2K2 by phosphorylation.
* MAP2K1/MAP2K2 activates MAPK1/MAPK3/101541587 [ERK] by phosphorylation.
* PIK3CB group activates Phosphatidylinositol-3,4,5-trisphosphate.
* Phosphatidylinositol-3,4,5-trisphosphate activates AKT1/AKT3/AKT2.
* AKT1/AKT3/AKT2 activates MTOR.
* MTOR activates RPS6KB2/RPS6KB1.
* PMAIP1 inhibits BCL2.
* BCL2L11 inhibits BCL2.
* BAD inhibits BCL2.
* BBC3 inhibits BCL2.
* TP53 has lost its interaction with CDKN1A, GADD45B/GADD45G/GADD45A, BAX, BAK1, DDB2 and POLK.
* TGFA activates EGFR.
* EREG activates EGFR.
* AREG activates EGFR.

Genes
* PIK3CB (101542917): phosphatidylinositol 4,5-bisphosphate 3-kinase catalytic subunit beta isoform isoform X1 [K00922; EC 2.7.1.153]
* PIK3CD (101548304): phosphatidylinositol 4,5-bisphosphate 3-kinase catalytic subunit delta isoform [K00922; EC 2.7.1.153]
* PIK3CA (101556597): phosphatidylinositol 4,5-bisphosphate 3-kinase catalytic subunit alpha isoform [K00922; EC 2.7.1.153]
* APC2 (101536960): adenomatous polyposis coli protein 2 [K02085]
* APC (101550252): adenomatous polyposis coli protein [K02085]
* CTNNB1 (101538379): catenin beta-1 [K02105]
* AXIN1 (101552077): axin-1 [K02157]
* BAD (101549930): bcl2-associated agonist of cell death [K02158]
* BAX (101540951): apoptosis regulator BAX isoform X1 [K02159]
* BCL2 (101545820): apoptosis regulator Bcl-2 [K02161]
* CASP3 (101539340): caspase-3 [K02187; EC 3.4.22.56]
* TCF7 (101540913): transcription factor 7 [K02620]
* PIK3R2 (101540938): phosphatidylinositol 3-kinase regulatory subunit beta [K02649]
* PIK3R1 (101541868): phosphatidylinositol 3-kinase regulatory subunit alpha isoform X1 [K02649]
* PIK3R3 (101547106): phosphatidylinositol 3-kinase regulatory subunit gamma isoform X1 [K02649]
* HRAS (101546777): GTPase HRas [K02833]
* GSK3B (101536841): glycogen synthase kinase-3 beta isoform X1 [K03083; EC 2.7.11.26]
* SOS1 (101550972): LOW QUALITY PROTEIN: son of sevenless homolog 1 [K03099]
* SOS2 (101555769): son of sevenless homolog 2 isoform X1 [K03099]
* POLK (101539964): DNA polymerase kappa [K03511; EC 2.7.7.7]
* EGF (101541792): pro-epidermal growth factor [K04357]
* EGFR (101552863): epidermal growth factor receptor [K04361; EC 2.7.10.1]
* GRB2 (101544020): growth factor receptor-bound protein 2 isoform X1 [K04364]
* BRAF (101550676): serine/threonine-protein kinase B-raf [K04365; EC 2.7.11.1]
* RAF1 (101545329): RAF proto-oncogene serine/threonine-protein kinase isoform X1 [K04366; EC 2.7.11.1]
* MAP2K1 (101550720): dual specificity mitogen-activated protein kinase kinase 1 [K04368; EC 2.7.12.2]
* MAP2K2 (101555057): dual specificity mitogen-activated protein kinase kinase 2 [K04369; EC 2.7.12.2]
* 101541587: mitogen-activated protein kinase 1-like [K04371; EC 2.7.11.24]
* MAPK1 (101545848): mitogen-activated protein kinase 1 isoform X1 [K04371; EC 2.7.11.24]
* MAPK3 (101559341): mitogen-activated protein kinase 3 isoform X1 [K04371; EC 2.7.11.24]
* MYC (101541387): myc proto-oncogene protein [K04377]
* FOS (101545059): proto-oncogene c-Fos isoform X1 [K04379]
* AXIN2 (101542438): axin-2 [K04385]
* TGFBR2 (101553495): TGF-beta receptor type-2 [K04388; EC 2.7.11.30]
* RAC1 (101557373): ras-related C3 botulinum toxin substrate 1 [K04392]
* CASP9 (101537803): caspase-9 [K04399; EC 3.4.22.62]
* GADD45B (101542690): growth arrest and DNA damage-inducible protein GADD45 beta [K04402]
* GADD45G (101549691): growth arrest and DNA damage-inducible protein GADD45 gamma [K04402]
* GADD45A (101552620): growth arrest and DNA damage-inducible protein GADD45 alpha isoform X1 [K04402]
* MAPK10 (101538553): mitogen-activated protein kinase 10 isoform X1 [K04440; EC 2.7.11.24]
* MAPK8 (101556063): mitogen-activated protein kinase 8 isoform X1 [K04440; EC 2.7.11.24]
* MAPK9 (101556557): mitogen-activated protein kinase 9 isoform X1 [K04440; EC 2.7.11.24]
* TP53 (101558045): cellular tumor antigen p53 isoform X1 [K04451]
* AKT1 (101543096): RAC-alpha serine/threonine-protein kinase isoform X1 [K04456; EC 2.7.11.1]
* AKT3 (101543371): RAC-gamma serine/threonine-protein kinase isoform X1 [K04456; EC 2.7.11.1]
* AKT2 (101559009): RAC-beta serine/threonine-protein kinase isoform X2 [K04456; EC 2.7.11.1]
* TCF7L1 (101550691): transcription factor 7-like 1 [K04490]
* TCF7L2 (101546297): transcription factor 7-like 2 isoform X2 [K04491]
* LEF1 (101547696): lymphoid enhancer-binding factor 1 isoform X1 [K04492]
* SMAD2 (101547889): mothers against decapentaplegic homolog 2 isoform X1 [K04500]
* SMAD4 (101552483): mothers against decapentaplegic homolog 4 [K04501]
* CCND1 (101555422): G1/S-specific cyclin-D1 [K04503]
* RHOA (101544191): transforming protein RhoA [K04513]
* 101557527: LOW QUALITY PROTEIN: transforming protein RhoA-like [K04513]
* TGFBR1 (101537676): TGF-beta receptor type-1 [K04674; EC 2.7.11.30]
* RPS6KB2 (101550456): ribosomal protein S6 kinase beta-2 [K04688; EC 2.7.11.1]
* RPS6KB1 (101553684): ribosomal protein S6 kinase beta-1 isoform X1 [K04688; EC 2.7.11.1]
* CDKN1A (101543917): cyclin-dependent kinase inhibitor 1 [K06625]
* DCC (101552747): netrin receptor DCC [K06765]
* MTOR (101554656): LOW QUALITY PROTEIN: serine/threonine-protein kinase mTOR [K07203; EC 2.7.11.1]
* KRAS (101557531): GTPase KRas isoform X1 [K07827]
* NRAS (101559343): GTPase NRas [K07828]
* 101550569: ras-related protein O-RAL-like [K07834]
* RALA (101556703): ras-related protein Ral-A [K07834]
* RALB (101550413): ras-related protein Ral-B [K07835]
* RAC2 (101555118): ras-related C3 botulinum toxin substrate 2 [K07860]
* RAC3 (101553997): ras-related C3 botulinum toxin substrate 3 [K07861]
* BIRC5 (101543114): LOW QUALITY PROTEIN: baculoviral IAP repeat-containing protein 5 [K08731]
* RALGDS (101554760): ral guanine nucleotide dissociation stimulator [K08732]
* APPL1 (101546914): DCC-interacting protein 13-alpha [K08733]
* MLH1 (101546042): DNA mismatch repair protein Mlh1 isoform X1 [K08734]
* MSH2 (101541291): DNA mismatch repair protein Msh2 [K08735]
* MSH3 (101543587): LOW QUALITY PROTEIN: DNA mismatch repair protein Msh3 [K08736]
* MSH6 (101543430): DNA mismatch repair protein Msh6 [K08737]
* 101538879: cytochrome c [K08738]
* 101543860: cytochrome c [K08738]
* 101549686: cytochrome c [K08738]
* 101558408: cytochrome c [K08738]
* TGFA (101553872): protransforming growth factor alpha [K08774]
* ARAF (101554406): serine/threonine-protein kinase A-Raf [K08845; EC 2.7.11.1]
* AREG (101558911): amphiregulin [K09782]
* EREG (101544462): proepiregulin [K09784]
* PMAIP1 (101547642): phorbol-12-myristate-13-acetate-induced protein 1 [K10131]
* BBC3 (101554035): bcl-2-binding component 3 [K10132]
* DDB2 (101555848): DNA damage-binding protein 2 [K10140]
* TGFB1 (101551346): transforming growth factor beta-1 [K13375]
* TGFB2 (101549205): transforming growth factor beta-2 isoform X1 [K13376]
* TGFB3 (101546290): transforming growth factor beta-3 [K13377]
* BAK1 (101538133): bcl-2 homologous antagonist/killer [K14021]
* BCL2L11 (101546719): bcl-2-like protein 11 isoform X1 [K16341]
* SMAD3 (101544572): mothers against decapentaplegic homolog 3 [K23605]
